# TRPC3
Organism: Homo sapiens
Evidence: text mining, prediction, high-throughput screens or automatic expansion of pathway diagrams; not curated as such by hand
Identifier: Q13507
Protein name: Short transient receptor potential channel 3

Text-mined or predicted regulation:
1. Transcription factors without a cited paper, each regulates transcription of TRPC3: CEBPA, CTCF, EGR1, FOS, FOXA1, GATA3, STAT1 [PAZAR, DoRothEA confidence D]; E2F1 [HOCOMOCO, PAZAR, DoRothEA confidence C]; E2F4 [JASPAR, PAZAR, DoRothEA confidence C]; ZZZ3 [ReMap, DoRothEA confidence D]